Regulon: GRMZM2G359952 targets
Species: Zea mays
Database: PlantRegMap
Family: MIKC_MADS
Method: promoter motif matches that lie in conserved elements or pass the FunTFBS conservation filter

Targets with a functional binding site (FunTFBS) (30):
GRMZM2G054522, GRMZM2G002859, GRMZM2G145556, GRMZM2G700459, GRMZM5G856142, GRMZM2G052088, GRMZM2G129034, GRMZM2G097059, GRMZM2G092311, GRMZM2G086045, GRMZM2G165939, GRMZM2G168706, GRMZM2G461279, GRMZM6G587571, GRMZM2G063759, GRMZM2G460860, GRMZM2G006468, GRMZM2G046244, GRMZM2G154344, GRMZM2G119782, GRMZM2G046231, GRMZM2G473976, GRMZM2G091201, GRMZM2G341379, GRMZM2G023847,
GRMZM2G114098, GRMZM2G156079, AC203862.4_FG001, GRMZM2G012326, GRMZM2G114592

Targets with a motif in a conserved element (111):
GRMZM2G131476, GRMZM2G402309, GRMZM2G095964, GRMZM2G475482, GRMZM2G072292, GRMZM2G302883, GRMZM2G020291, GRMZM2G332560, GRMZM5G892247, GRMZM5G896790, GRMZM2G082608, GRMZM2G035223, GRMZM2G350626, GRMZM2G044100, GRMZM2G423555, GRMZM2G350399, GRMZM2G015833, GRMZM2G129575, GRMZM2G111491, GRMZM2G315230, GRMZM2G055785, GRMZM2G448344, GRMZM2G587865, GRMZM2G546452, GRMZM5G851130,
GRMZM2G065016, AC217263.3_FG007, GRMZM2G383735, GRMZM2G019945, GRMZM2G567619, GRMZM5G899073, GRMZM5G836994, GRMZM2G121843, GRMZM2G049159, GRMZM5G847767, GRMZM5G800101, GRMZM2G028108, GRMZM2G055151, GRMZM5G891932, GRMZM2G109725, GRMZM2G063462, GRMZM2G455413, GRMZM5G898442, AC186233.3_FG007, GRMZM2G157522, GRMZM2G460472, GRMZM2G364683, GRMZM2G112764, GRMZM5G844143, GRMZM5G887290,
GRMZM5G858556, GRMZM5G819109, GRMZM2G020142, GRMZM2G427531, GRMZM2G127537, GRMZM2G316366, MIR169c, GRMZM2G101662, GRMZM2G150806, GRMZM5G899123, GRMZM2G061499, GRMZM5G862016, GRMZM2G450763, GRMZM2G077989, GRMZM2G055782, GRMZM2G133057, GRMZM5G887243, GRMZM2G114137, GRMZM2G063387, GRMZM2G179810, GRMZM2G137293, GRMZM5G886096, GRMZM2G350428, AC198699.3_FG004, GRMZM2G356897,
GRMZM2G324462, GRMZM2G121647, AC208724.3_FG001, GRMZM2G094892, GRMZM2G082794, GRMZM5G898466, GRMZM5G892983, GRMZM5G857352, GRMZM2G002498, GRMZM5G861353, GRMZM2G448151, GRMZM2G137697, GRMZM2G162426, GRMZM5G801651, GRMZM2G097116, GRMZM2G405577, GRMZM2G138676, GRMZM5G830210, GRMZM5G837015, GRMZM2G116592, GRMZM5G839924, GRMZM2G394607, GRMZM2G147241, GRMZM2G062218, GRMZM2G140299,
GRMZM5G846259, GRMZM2G158281, GRMZM2G370777, GRMZM2G084914, GRMZM2G022499, GRMZM2G159053, GRMZM2G037386, GRMZM2G333087, GRMZM2G460090, GRMZM2G027860, GRMZM2G396674
